Organism: Myxococcus xanthus DK 1622, genome GCF_000012685.1 (Myxococcota); 7 of 10 orthologous groups of one pathway present.

- ThrA, Homoserine dehydrogenase (COG0460; EC 1.1.1.3): MXAN_RS04670 (WP_020478161.1, 831 aa), MXAN_RS11010 (WP_011552354.1, 819 aa)
- MetC, Cystathionine gamma-synthase (COG0626; EC 2.5.1.48): MXAN_RS04660 (WP_011551090.1, 376 aa), MXAN_RS04665 (WP_011551091.1, 366 aa), MXAN_RS09485 (WP_011552048.1, 394 aa), MXAN_RS09870 (WP_011552119.1, 381 aa)
- MET2, Homoserine O-acetyltransferase (COG2021; EC 2.3.1.31): MXAN_RS20190 (WP_011554161.1, 343 aa), MXAN_RS28615 (WP_011555853.1, 439 aa)
- MetE, Methionine synthase II (cobalamin-independent) (COG0620; EC 2.1.1.14): MXAN_RS09565 (WP_011552063.1, 363 aa)
- MetH1, Methionine synthase I (cobalamin-dependent), methyltransferase domain (COG0646; EC 2.1.1.13): MXAN_RS09555 (WP_020478539.1, 1171 aa)
- MetH2, Methionine synthase I, cobalamin-binding domain (COG1410; EC 2.1.1.13): MXAN_RS04335 (WP_011551024.1, 288 aa), MXAN_RS09555 (WP_020478539.1, 1171 aa)
- MetK, S-adenosylmethionine synthetase (COG0192; EC 2.5.1.6): MXAN_RS31580 (WP_011556448.1, 396 aa)
Not found in this genome: MetA (COG1897), MET17 (COG2873), MetK2 (COG1812)

Pathway or system: Methionine biosynthesis.
